A KEGG organism pathway
Organism: Corynebacterium fournieri (Prokaryotes > Bacteria > Actinomycetota > Corynebacterium)
Projected from a reference pathway through KEGG orthologs, so not all of it need apply to this organism.

Genes:
* fadD1 (CFOUR_01035): Long-chain-fatty-acid--CoA ligase [K01897; EC 6.2.1.3]
* fadD2 (CFOUR_01040): Long-chain-fatty-acid--CoA ligase [K01897; EC 6.2.1.3]
* CFOUR_08395: Long-chain-fatty-acid--CoA ligase FadD15 [K01897; EC 6.2.1.3]
* nudC (CFOUR_02690): NADH pyrophosphatase [K03426; EC 3.6.1.22]
* icd (CFOUR_02225): Isocitrate dehydrogenase [NADP] [K00031; EC 1.1.1.42]
* katA (CFOUR_00155): Catalase [K03781; EC 1.11.1.6]
* katE (CFOUR_02450): Catalase HPII [K03781; EC 1.11.1.6]
* sodA (CFOUR_10640): Superoxide dismutase [Mn] [K04564; EC 1.15.1.1]

Name of this pathway: Peroxisome - Corynebacterium fournieri
KEGG pathway cfou04146
Class: Cellular Processes > Transport and catabolism
